DTTP biosynthesis in Pontibacter fetidus

Class: Pyrimidine metabolism. Proteins placed by automatic annotation (unreviewed entries).

Member: thymidylate synthase (EC 2.1.1.45). Genes: thyA (GWO68_00895, A0A6B2GWU7)
  dUMP + (6R)-5,10-methylene-5,6,7,8-tetrahydrofolate = 7,8-dihydrofolate + dTMP [RHEA:12104]
